# HIBCH
Organism: Homo sapiens

Predicted complexes listed under this subunit:
1. FAH, HIBCH, ACOT9 [hu.MAP]
2. GSR, AKR1A1, UPP1, HIBCH [hu.MAP2]
3. FAH, HIBCH, MACROD1, ACOT9 [hu.MAP]
4. NUDT19, SRI, HIBCH, ACOT9 [hu.MAP2]
5. BPNT1, QDPR, CBS, HIBCH, DCXR [hu.MAP]
6. CXADR, HIBCH, ACOT1, IRF2BPL [Havugimana2012]